# MAPK signaling pathway - Sturnira hondurensis
KEGG pathway shon04010
Organism: Sturnira hondurensis (Eukaryotes > Animals > Mammals > Chiroptera)
Projected from a reference pathway through KEGG orthologs, so not all of it need apply to this organism.
Class: Environmental Information Processing > Signal transduction

Interactions and regulation (reference wiring, genes placed by orthology)
- Key: -> activation, -| inhibition, => induced expression, =| repressed expression, --- binding, -+- dissociation, ..> indirect effect, -/- lost interaction, ... state change.
- 3',5'-Cyclic AMP -> RAPGEF2; PRKACA/PRKACB
- RAPGEF2 -> HRAS group (HRAS, KRAS, NRAS, RRAS2, MRAS)
- HRAS group -> BRAF; RAF1; ARAF
- HRAS group is linked to MAP3K1 (relation type not given)
- ARAF -> MAP2K1; MAP2K2 (phosphorylation)
- MAP2K2 phosphorylates MAPK3/MAPK1
- MAPK3/MAPK1 --- LAMTOR3
- MAPK3/MAPK1 phosphorylates MAPT, STMN1, PLA2G4A, MOB3C/MKNK2, RPS6KA6 group (RPS6KA6, RPS6KA1, RPS6KA3, RPS6KA2), ELK1, ELK4 and the complex of MYC + MAX
- LAMTOR3 --- MAP2K1; MAP2K2
- MAP2K1 phosphorylates MAPK3/MAPK1
- RPS6KA6 group phosphorylates ATF4
- MOB3C/MKNK2 phosphorylates ATF4
- RAF1 phosphorylates MAP2K1 and MAP2K2
- BRAF phosphorylates MAP2K1 and MAP2K2
- MAP3K1 phosphorylates CHUK/IKBKB/IKBKG, MAP2K4, MAP2K1 and MAP2K2
- CHUK/IKBKB/IKBKG ..> NFKB1 group (NFKB1, NFKB2, RELA, RELB)
- MAP2K4 --- MAPK8IP3; CRKL/CRK; ARRB1/ARRB2
- MAP2K4 phosphorylates MAPK10/MAPK8/MAPK9
- MAPK8IP3 --- MAP3K1
- MAPK10/MAPK8/MAPK9 --- MAPK8IP3; CRKL/CRK
- MAPK10/MAPK8/MAPK9 phosphorylates JUN/FOS, JUND, ELK1 and TP53
- MAPK10/MAPK8/MAPK9 -| NFATC1; NFATC3 (phosphorylation)
- PRKACA/PRKACB phosphorylates RAP1A/RAP1B
- RAP1A/RAP1B -> BRAF
- Diacylglycerol -> PRKCA/PRKCB/PRKCG; PRKACA/PRKACB
- PRKCA/PRKCB/PRKCG phosphorylates HRAS group and RAF1
- CACNA1A group (CACNA1A, CACNA1B, CACNA1C, CACNA1D, CACNA1E, CACNA1F, CACNA1G, CACNA1H, CACNA1I, CACNA1S, CACNA2D1, CACNA2D2, CACNA2D3, CACNA2D4, CACNB1, CACNB2, CACNB4, CACNG1, CACNG2, CACNG3, CACNG4, CACNG5, CACNG6, CACNG7, CACNG8) is linked to RASGRF1/RASGRF2 and RASGRP1 group (RASGRP1, RASGRP2, RASGRP3, RASGRP4) via Calcium cation
- RASGRP1 group -> HRAS group
- RASGRF1/RASGRF2 -> HRAS group
- EGF group (EGF, TGFA, EREG, AREG, FGF1, FGF2, FGF17, FGF9, FGF10, FGF22, FGF5, FGF7, FGF20, FGF18, FGF16, FGF4, FGF3, FGF8, FGF6, FGF19, FGF23, NGF, BDNF, NTF3, INS, IGF1, IGF2, PDGFA, PDGFB, PDGFC, PDGFD, CSF1, KITLG, VEGFA, VEGFB, PGF, VEGFD, VEGFC, HGF, ANGPT1, ANGPT2, ANGPT4, EFNA5, EFNA2, EFNA1, EFNA3, EFNA4, GDNF, NRTN, ARTN, PSPN) -> EGFR group (EGFR, ERBB2, ERBB3, ERBB4, FGFR1, FGFR2, FGFR3, FGFR4, NGFR, NTRK2, INSR, IGF1R, PDGFRA, PDGFRB, CSF1R, KIT, FLT3, FLT1, FLT4, KDR, TEK, EPHA2, RET, 118986919 [FLT1])
- GNA12/GNG14/GNG12 -> RASA2
- RASA2 -| HRAS group
- SOS2/SOS1 --- GRB2
- SOS2/SOS1 -> HRAS group
- GRB2 --- EGFR group
- NF1 -| HRAS group
- RASA1 -| HRAS group
- PTPRR group (PTPRR, PTPN5, PTPN7, DUSP3) -| MAPK3/MAPK1 (dephosphorylation)
- DUSP1 group (DUSP1, DUSP16, DUSP8, DUSP7, DUSP4, DUSP2, DUSP5, DUSP6, DUSP9, DUSP10) -| MAPK3/MAPK1 (dephosphorylation)
- HSPA8/118987561 [HSPA1_6_8]/118987562 [HSPA1_6_8] -| MAPK10/MAPK8/MAPK9
- PPP3CC group (PPP3CC, PPP3CA, PPP3CB, PPP3R2, PPP3R1) dephosphorylates NFATC1 and NFATC3
- the complex of SRF + ELK4 + ELK1 => FOS
- SRF --- ELK1; ELK4
- RAC1 group (RAC1, CDC42, RAC2, RAC3) -> MAP3K1; PAK2
- PAK2 phosphorylates MAP3K3
- MAP4K4 phosphorylates MAP3K1
- MAP4K3 phosphorylates MAP3K1
- MAP3K9/MAP3K10/MAP3K21 phosphorylates MAP2K7
- MAP2K7 --- MAPK8IP3
- MAP2K7 phosphorylates MAPK10/MAPK8/MAPK9
- MAP3K8 phosphorylates MAP3K14, CHUK/IKBKB/IKBKG, MAP2K1 and MAP2K2
- MAP3K14 ..> NFKB1 group
- MAP3K14 phosphorylates CHUK/IKBKB/IKBKG
- PPM1A -| MAP2K3; MAP2K6; MAP2K7; MAP2K4 (dephosphorylation)
- MAP2K6 phosphorylates MAPK12 group (MAPK12, MAPK11, MAPK13, MAPK14)
- MAPK12 group phosphorylates ATF2, ELK1, TP53, ELK4, DDIT3, MAX, MEF2C, MAPKAPK5, MAPKAPK2/MAPKAPK3, RPS6KA5/RPS6KA4 and CDC25B
- RPS6KA5/RPS6KA4 phosphorylates ATF4
- MAPKAPK2/MAPKAPK3 phosphorylates HSPB1 and ATF4
- MAPKAPK5 phosphorylates HSPB1
- MAP2K3 phosphorylates MAPK12 group
- MAPK8IP1 --- MAPK10/MAPK8/MAPK9; MAP2K7; MAP3K11; MAP4K1
- MAP4K1 phosphorylates MAP3K11
- MAP3K11 --- MAPK8IP3
- MAP3K11 phosphorylates MAP2K7
- DUSP16 group (DUSP16, DUSP8, DUSP7, DUSP4, DUSP2, DUSP5, DUSP9, DUSP10) -| MAPK10/MAPK8/MAPK9; MAPK12 group (dephosphorylation)
- MECOM -| MAPK10/MAPK8/MAPK9
- TNF -> TNFRSF1A
- TNFRSF1A is linked to TRADD (relation type not given)
- TRADD -> TRAF2
- TRADD -> CASP3 (indirect effect)
- CASP3 -> STK4/STK3/118994351 [STK3]; PAK2; MAP3K1
- TRAF2 -> MAP4K2; MAP3K5; MAP3K1; TAB1
- TAB1 -> MAP3K7
- MAP3K7 phosphorylates MAP3K14, CHUK/IKBKB/IKBKG, MAP2K3, MAP2K6 and NLK
- MAP3K5 phosphorylates MAP2K3 and MAP2K6
- IL1A/IL1B -> IL1R1/IL1RAP
- FASLG -> FAS
- FAS -> DAXX
- DAXX -> MAP3K5
- TGFB1/TGFB2/TGFB3 -> TGFBR2/TGFBR1
- TGFBR2/TGFBR1 -> DAXX
- Lipopolysaccharide -> CD14
- CD14 ..> TAB1
- IRAK1/IRAK4 -> TRAF6 (indirect effect)
- TRAF6 --- TAB1
- MAP3K13 phosphorylates MAP2K7
- MAP3K20 phosphorylates MAP2K7
- MAP3K6 phosphorylates MAP2K3 and MAP2K6
- AKT2/AKT1/AKT3 -| MAP3K5; MAP2K4 (phosphorylation)
- PTPRR group -| MAPK10/MAPK8/MAPK9; MAPK12 group (dephosphorylation)
- GADD45G/GADD45B/GADD45A -> MAP3K4
- MAP3K4 -> MAP2K3; MAP2K6 (phosphorylation)
- TAB2 --- TRAF6
- TAB2 -> MAP3K7
- TAOK3/TAOK2/TAOK1 -> MAP2K3; MAP2K6 (phosphorylation)
- PPM1B -| MAP3K7 (dephosphorylation)
- PPP5C -| MAP3K5 (dephosphorylation)
- MAP2K5 phosphorylates MAPK7
- MAPK7 phosphorylates NR4A1

Genes
- CASP3 (118993073): caspase-3 [K02187; EC 3.4.22.56]
- DAXX (118991488): death-associated protein 6 [K02308]
- NFKB1 (118979949): nuclear factor NF-kappa-B p105 subunit isoform X1 [K02580]
- NGF (118982016): beta-nerve growth factor [K02582]
- NGFR (118978151): tumor necrosis factor receptor superfamily member 16 [K02583]
- PRKCA (119003729): protein kinase C alpha type [K02677; EC 2.7.11.13]
- HRAS (118982230): GTPase HRas isoform X1 [K02833]
- SOS2 (118992372): son of sevenless homolog 2 [K03099]
- SOS1 (119001478): son of sevenless homolog 1 isoform X1 [K03099]
- TNF (118987585): tumor necrosis factor isoform X1 [K03156]
- TNFRSF1A (119002559): tumor necrosis factor receptor superfamily member 1A isoform X1 [K03158]
- TRADD (118983883): tumor necrosis factor receptor type 1-associated DEATH domain protein isoform X1 [K03171]
- TRAF2 (118980132): TNF receptor-associated factor 2 [K03173; EC 2.3.2.27]
- TRAF6 (118983180): TNF receptor-associated factor 6 [K03175; EC 2.3.2.27]
- HSPA8 (118981493): heat shock cognate 71 kDa protein [K03283]
- 118987561: heat shock 70 kDa protein 1 [K03283]
- 118987562: heat shock 70 kDa protein 1-like [K03283]
- CACNA1A (118984103): voltage-dependent P/Q-type calcium channel subunit alpha-1A isoform X1 [K04344]
- PRKACA (118984085): cAMP-dependent protein kinase catalytic subunit alpha [K04345; EC 2.7.11.11]
- PRKACB (118997372): cAMP-dependent protein kinase catalytic subunit beta isoform X1 [K04345; EC 2.7.11.11]
- GNA12 (118995031): guanine nucleotide-binding protein subunit alpha-12 [K04346]
- GNG14 (118984142): putative guanine nucleotide-binding protein G(I)/G(S)/G(O) subunit gamma-14 isoform X1 [K04347]
- GNG12 (118984613): guanine nucleotide-binding protein G(I)/G(S)/G(O) subunit gamma-12 [K04347]
- PPP3CC (118975194): serine/threonine-protein phosphatase 2B catalytic subunit gamma isoform isoform X1 [K04348; EC 3.1.3.16]
- PPP3CA (118979951): serine/threonine-protein phosphatase 2B catalytic subunit alpha isoform isoform X1 [K04348; EC 3.1.3.16]
- PPP3CB (118993481): serine/threonine-protein phosphatase 2B catalytic subunit beta isoform isoform X1 [K04348; EC 3.1.3.16]
- RASGRF1 (118991856): ras-specific guanine nucleotide-releasing factor 1 isoform X1 [K04349]
- RASGRP1 (118993611): RAS guanyl-releasing protein 1 [K04350]
- RASA1 (118977386): ras GTPase-activating protein 1 isoform X1 [K04352]
- RAP1A (118982036): ras-related protein Rap-1A [K04353]
- BDNF (118983123): brain-derived neurotrophic factor [K04355]
- NTF3 (119002400): neurotrophin-3 [K04356]
- EGF (118977074): pro-epidermal growth factor isoform X1 [K04357]
- FGF17 (118975163): fibroblast growth factor 17 isoform X1 [K04358]
- FGF9 (118980540): fibroblast growth factor 9 [K04358]
- FGF10 (118981674): fibroblast growth factor 10 [K04358]
- FGF22 (118984625): LOW QUALITY PROTEIN: fibroblast growth factor 22 [K04358]
- FGF5 (118990454): fibroblast growth factor 5 [K04358]
- FGF7 (118992607): fibroblast growth factor 7 [K04358]
- FGF20 (118992994): fibroblast growth factor 20 [K04358]
- FGF18 (118994948): fibroblast growth factor 18 [K04358]
- FGF16 (118996740): fibroblast growth factor 16 [K04358]
- FGF4 (118998373): fibroblast growth factor 4 [K04358]
- FGF3 (118998410): fibroblast growth factor 3 [K04358]
- FGF8 (118999542): fibroblast growth factor 8 isoform X1 [K04358]
- FGF6 (119000021): fibroblast growth factor 6 [K04358]
- PDGFA (118995064): platelet-derived growth factor subunit A isoform X1 [K04359]
- NTRK2 (118979587): BDNF/NT-3 growth factors receptor isoform X1 [K04360; EC 2.7.10.1]
- EGFR (118983507): epidermal growth factor receptor isoform X1 [K04361; EC 2.7.10.1]
- FGFR1 (118993177): fibroblast growth factor receptor 1 isoform X1 [K04362; EC 2.7.10.1]
- PDGFRA (118978642): platelet-derived growth factor receptor alpha isoform X1 [K04363; EC 2.7.10.1]
- GRB2 (119000762): growth factor receptor-bound protein 2 [K04364]
- BRAF (118989073): serine/threonine-protein kinase B-raf isoform X1 [K04365; EC 2.7.11.1]
- RAF1 (118990300): RAF proto-oncogene serine/threonine-protein kinase [K04366; EC 2.7.11.1]
- MAP2K1 (118992336): dual specificity mitogen-activated protein kinase kinase 1 [K04368; EC 2.7.12.2]
- MAP2K2 (118984505): dual specificity mitogen-activated protein kinase kinase 2 isoform X1 [K04369; EC 2.7.12.2]
- LAMTOR3 (118979954): ragulator complex protein LAMTOR3 [K04370]
- MAPK3 (119000423): mitogen-activated protein kinase 3 [K04371; EC 2.7.11.24]
- MAPK1 (119001903): mitogen-activated protein kinase 1 [K04371; EC 2.7.11.24]
- MOB3C (118982472): MAP kinase-interacting serine/threonine-protein kinase 1 isoform X1 [K04372; EC 2.7.11.1]
- MKNK2 (118984440): MAP kinase-interacting serine/threonine-protein kinase 2 isoform X1 [K04372; EC 2.7.11.1]
- RPS6KA6 (118974478): ribosomal protein S6 kinase alpha-6 isoform X1 [K04373; EC 2.7.11.1]
- RPS6KA1 (118977736): ribosomal protein S6 kinase alpha-1 isoform X1 [K04373; EC 2.7.11.1]
- RPS6KA3 (118987199): ribosomal protein S6 kinase alpha-3 isoform X1 [K04373; EC 2.7.11.1]
- RPS6KA2 (118997411): ribosomal protein S6 kinase alpha-2 isoform X1 [K04373; EC 2.7.11.1]
- ATF4 (119002317): cyclic AMP-dependent transcription factor ATF-4 [K04374]
- ELK1 (118998304): ETS domain-containing protein Elk-1 [K04375]
- ELK4 (119001725): ETS domain-containing protein Elk-4 isoform X1 [K04376]
- MYC (118988677): myc proto-oncogene protein isoform X1 [K04377]
- SRF (118991781): serum response factor [K04378]
- FOS (118976823): proto-oncogene c-Fos [K04379]
- MAPT (119003781): microtubule-associated protein tau isoform X1 [K04380]
- STMN1 (118977811): stathmin 1 [K04381]
- IL1A (118981889): interleukin-1 alpha [K04383]
- IL1R1 (118994653): interleukin-1 receptor type 1 isoform X1 [K04386]
- TGFBR2 (119004086): TGF-beta receptor type-2 [K04388; EC 2.7.11.30]
- FASLG (118979183): tumor necrosis factor ligand superfamily member 6 [K04389]
- FAS (118987956): tumor necrosis factor receptor superfamily member 6 isoform X1 [K04390]
- CD14 (118998143): monocyte differentiation antigen CD14 [K04391]
- RAC1 (118995001): ras-related C3 botulinum toxin substrate 1 isoform X1 [K04392]
- CDC42 (118977719): cell division control protein 42 homolog isoform X1 [K04393]
- GADD45G (118978970): growth arrest and DNA damage-inducible protein GADD45 gamma [K04402]
- GADD45B (118984458): growth arrest and DNA damage-inducible protein GADD45 beta [K04402]
- GADD45A (118984673): growth arrest and DNA damage-inducible protein GADD45 alpha [K04402]
- TAB1 (119002380): TGF-beta-activated kinase 1 and MAP3K7-binding protein 1 isoform X1 [K04403]
- TAB2 (118978986): TGF-beta-activated kinase 1 and MAP3K7-binding protein 2 isoform X1 [K04404]
- MAP4K3 (119001480): mitogen-activated protein kinase kinase kinase kinase 3 isoform X1 [K04406; EC 2.7.11.1]
- MAP4K4 (118994647): mitogen-activated protein kinase kinase kinase kinase 4 isoform X1 [K04407; EC 2.7.11.1]
- MAP4K1 (118976338): mitogen-activated protein kinase kinase kinase kinase 1 [K04408; EC 2.7.11.1]
- PAK2 (118980972): serine/threonine-protein kinase PAK 2 [K04410; EC 2.7.11.1]
- STK4 (118985521): serine/threonine-protein kinase 4 [K04411]
- STK3 (118988550): serine/threonine-protein kinase 3 isoform X1 [K04412]
- 118994351: serine/threonine-protein kinase 3-like [K04412]
- MAP4K2 (118991690): mitogen-activated protein kinase kinase kinase kinase 2 isoform X1 [K04414; EC 2.7.11.1]
- MAP3K8 (118995176): mitogen-activated protein kinase kinase kinase 8 [K04415; EC 2.7.11.25]
- MAP3K1 (118981725): mitogen-activated protein kinase kinase kinase 1 [K04416; EC 2.7.11.25]
- MAP3K9 (118976655): mitogen-activated protein kinase kinase kinase 9 isoform X1 [K04417; EC 2.7.11.25]
- MAP3K10 (118988092): mitogen-activated protein kinase kinase kinase 10 isoform X1 [K04418; EC 2.7.11.25]
- MAP3K11 (118991735): mitogen-activated protein kinase kinase kinase 11 [K04419; EC 2.7.11.25]
- MAP3K3 (119003525): mitogen-activated protein kinase kinase kinase 3 [K04421; EC 2.7.11.25]
- MAP3K13 (118974257): mitogen-activated protein kinase kinase kinase 13 [K04422; EC 2.7.11.25]
- MAP3K20 (118985699): mitogen-activated protein kinase kinase kinase 20 isoform X1 [K04424; EC 2.7.11.25]
- MAP3K6 (118977854): mitogen-activated protein kinase kinase kinase 6 isoform X1 [K04425; EC 2.7.11.25]
- MAP3K5 (118986673): mitogen-activated protein kinase kinase kinase 5 isoform X1 [K04426; EC 2.7.11.25]
- MAP3K7 (118982270): mitogen-activated protein kinase kinase kinase 7 isoform X1 [K04427; EC 2.7.11.25]
- MAP3K4 (118995987): mitogen-activated protein kinase kinase kinase 4 isoform X1 [K04428; EC 2.7.11.25]
- TAOK3 (118991157): serine/threonine-protein kinase TAO3 [K04429; EC 2.7.11.1]
- TAOK2 (119000432): serine/threonine-protein kinase TAO2 isoform X1 [K04429; EC 2.7.11.1]
- TAOK1 (119003398): serine/threonine-protein kinase TAO1 isoform X1 [K04429; EC 2.7.11.1]
- MAP2K4 (118974732): dual specificity mitogen-activated protein kinase kinase 4 isoform X1 [K04430; EC 2.7.12.2]
- MAP2K7 (118994072): dual specificity mitogen-activated protein kinase kinase 7 isoform X1 [K04431; EC 2.7.12.2]
- MAP2K3 (119002731): dual specificity mitogen-activated protein kinase kinase 3 isoform X1 [K04432; EC 2.7.12.2]
- MAP2K6 (119003578): dual specificity mitogen-activated protein kinase kinase 6 isoform X1 [K04433; EC 2.7.12.2]
- MAPK8IP1 (118974489): mitogen-activated protein kinase 8 interacting protein 1 [K04434]
- MAPK8IP3 (118978770): mitogen-activated protein kinase 8 interacting protein 3 [K04436]
- CRKL (119001789): crk-like protein [K04438]
- CRK (119003414): adapter molecule crk isoform X1 [K04438]
- ARRB1 (118981620): beta-arrestin [K04439]
- ARRB2 (119001054): beta-arrestin [K04439]
- MAPK10 (118976281): mitogen-activated protein kinase 10 isoform X1 [K04440; EC 2.7.11.24]
- MAPK8 (118994117): mitogen-activated protein kinase 8 isoform X1 [K04440; EC 2.7.11.24]
- MAPK9 (118995102): mitogen-activated protein kinase 9 isoform X1 [K04440; EC 2.7.11.24]
- MAPK12 (118988883): mitogen-activated protein kinase 12 [K04441; EC 2.7.11.24]
- MAPK11 (118988898): mitogen-activated protein kinase 11 isoform X1 [K04441; EC 2.7.11.24]
- MAPK13 (118998971): mitogen-activated protein kinase 13 [K04441; EC 2.7.11.24]
- MAPK14 (118998973): mitogen-activated protein kinase 14 isoform X1 [K04441; EC 2.7.11.24]
- MAPKAPK5 (118991104): MAP kinase-activated protein kinase 5 isoform X1 [K04442; EC 2.7.11.1]
- MAPKAPK2 (119001642): MAP kinase-activated protein kinase 2 isoform X1 [K04443; EC 2.7.11.1]
- MAPKAPK3 (118989433): MAP kinase-activated protein kinase 3 [K04444; EC 2.7.11.1]
- RPS6KA5 (118976567): ribosomal protein S6 kinase alpha-5 isoform X1 [K04445; EC 2.7.11.1]
- NFATC1 (118979809): nuclear factor of activated T-cells, cytoplasmic 1 [K04446]
- JUN (118984936): transcription factor AP-1 [K04448]
- JUND (118975053): transcription factor jun-D [K04449]
- ATF2 (118985682): cyclic AMP-dependent transcription factor ATF-2 isoform X1 [K04450]
- TP53 (118974748): cellular tumor antigen p53 [K04451]
- DDIT3 (118975904): DNA damage-inducible transcript 3 protein [K04452]
- MAX (118976606): protein max isoform X1 [K04453]
- MEF2C (118977224): myocyte-specific enhancer factor 2C isoform X1 [K04454]
- HSPB1 (118992820): heat shock protein beta-1 [K04455]
- AKT2 (118988089): RAC-beta serine/threonine-protein kinase [K04456; EC 2.7.11.1]
- AKT1 (118988441): RAC-alpha serine/threonine-protein kinase [K04456; EC 2.7.11.1]
- AKT3 (119003271): RAC-gamma serine/threonine-protein kinase [K04456; EC 2.7.11.1]
- PPM1A (118976900): protein phosphatase 1A [K04457; EC 3.1.3.16]
- PTPRR (118989348): LOW QUALITY PROTEIN: receptor-type tyrosine-protein phosphatase R [K04458; EC 3.1.3.48]
- DUSP16 (118978489): dual specificity protein phosphatase 16 [K04459; EC 3.1.3.16, 3.1.3.48]
- DUSP8 (118982224): dual specificity protein phosphatase 8 isoform X1 [K04459; EC 3.1.3.16, 3.1.3.48]
- DUSP7 (118989415): dual specificity protein phosphatase 7 [K04459; EC 3.1.3.16, 3.1.3.48]
- DUSP4 (118993130): dual specificity protein phosphatase 4 [K04459; EC 3.1.3.16, 3.1.3.48]
- DUSP2 (118994174): dual specificity protein phosphatase 2 [K04459; EC 3.1.3.16, 3.1.3.48]
- DUSP5 (118999425): dual specificity protein phosphatase 5 [K04459; EC 3.1.3.16, 3.1.3.48]
- PPP5C (118995901): serine/threonine-protein phosphatase 5 [K04460; EC 3.1.3.16]
- PPM1B (119001227): protein phosphatase 1B isoform X1 [K04461; EC 3.1.3.16]
- MECOM (118987426): histone-lysine N-methyltransferase MECOM isoform X1 [K04462; EC 2.1.1.367]
- MAP2K5 (118992347): dual specificity mitogen-activated protein kinase kinase 5 isoform X1 [K04463; EC 2.7.12.2]
- MAPK7 (119002719): mitogen-activated protein kinase 7 isoform X1 [K04464; EC 2.7.11.24]
- NR4A1 (118976446): nuclear receptor subfamily 4 group A member 1 [K04465]
- MAP3K14 (119001650): mitogen-activated protein kinase kinase kinase 14 isoform X1 [K04466; EC 2.7.11.25]
- CHUK (118999523): inhibitor of nuclear factor kappa-B kinase subunit alpha isoform X1 [K04467; EC 2.7.11.10]
- NLK (119003760): serine/threonine-protein kinase NLK isoform X1 [K04468; EC 2.7.11.24]
- NFKB2 (118999475): nuclear factor NF-kappa-B p100 subunit isoform X1 [K04469]
- IL1B (118981894): interleukin-1 beta [K04519]
- INS (118988340): insulin [K04526]
- INSR (118987715): insulin receptor isoform X1 [K04527; EC 2.7.10.1]
- TGFBR1 (118979591): TGF-beta receptor type-1 [K04674; EC 2.7.11.30]
- IL1RAP (118982222): interleukin 1 receptor accessory protein [K04723]
- IRAK1 (118994306): interleukin-1 receptor-associated kinase 1 isoform X1 [K04730; EC 2.7.11.1]
- IRAK4 (118997428): interleukin-1 receptor-associated kinase 4 isoform X1 [K04733; EC 2.7.11.1]
- RELA (118991736): transcription factor p65 [K04735]
- CACNA1B (118980179): voltage-dependent N-type calcium channel subunit alpha-1B isoform X1 [K04849]
- CACNA1C (118999983): voltage-dependent L-type calcium channel subunit alpha-1C isoform X1 [K04850]
- CACNA1D (118983345): voltage-dependent L-type calcium channel subunit alpha-1D isoform X1 [K04851]
- CACNA1E (118979255): voltage-dependent calcium channel R type alpha-1E [K04852]
- CACNA1F (118998346): voltage-dependent L-type calcium channel subunit alpha-1F [K04853]
- CACNA1G (118994238): voltage-dependent calcium channel T type alpha-1G [K04854]
- CACNA1H (118978813): voltage-dependent calcium channel T type alpha-1H [K04855]
- CACNA1I (119002331): voltage-dependent calcium channel T type alpha-1I [K04856]
- CACNA1S (119003902): voltage-dependent L-type calcium channel subunit alpha-1S isoform X1 [K04857]
- CACNA2D1 (119000986): voltage-dependent calcium channel alpha-2/delta-1 [K04858]
- CACNA2D2 (118989438): voltage-dependent calcium channel alpha-2/delta-2 [K04859]
- CACNA2D3 (118983354): voltage-dependent calcium channel alpha-2/delta-3 [K04860]
- CACNA2D4 (118999988): voltage-dependent calcium channel alpha-2/delta-4 [K04861]
- CACNB1 (118978051): voltage-dependent calcium channel beta-1 [K04862]
- CACNB2 (118997150): voltage-dependent calcium channel beta-2 [K04863]
- CACNB4 (118974423): voltage-dependent calcium channel beta-4 [K04865]
- CACNG1 (119003513): voltage-dependent calcium channel gamma-1 [K04866]
- CACNG2 (119002505): voltage-dependent calcium channel gamma-2 [K04867]
- CACNG3 (119003975): voltage-dependent calcium channel gamma-3 [K04868]
- CACNG4 (119003657): voltage-dependent calcium channel gamma-4 [K04869]
- CACNG5 (119003711): voltage-dependent calcium channel gamma-5 [K04870]
- CACNG6 (118986642): voltage-dependent calcium channel gamma-6 [K04871]
- CACNG7 (118986635): voltage-dependent calcium channel gamma-7 [K04872]
- CACNG8 (118986636): voltage-dependent calcium channel gamma-8 [K04873]
- ERBB2 (118978214): receptor tyrosine-protein kinase erbB-2 isoform X1 [K05083; EC 2.7.10.1]
- ERBB3 (118976014): receptor tyrosine-protein kinase erbB-3 [K05084; EC 2.7.10.1]
- ERBB4 (118984230): receptor tyrosine-protein kinase erbB-4 isoform X1 [K05085; EC 2.7.10.1]
- IGF1R (118992013): insulin-like growth factor 1 receptor isoform X1 [K05087; EC 2.7.10.1]
- PDGFRB (118986157): platelet-derived growth factor receptor beta [K05089; EC 2.7.10.1]
- CSF1R (118986159): macrophage colony-stimulating factor 1 receptor [K05090; EC 2.7.10.1]
- KIT (118978582): mast/stem cell growth factor receptor Kit isoform X1 [K05091; EC 2.7.10.1]
- FLT3 (118995806): receptor-type tyrosine-protein kinase FLT3 [K05092; EC 2.7.10.1]
- FGFR2 (118996291): fibroblast growth factor receptor 2 isoform X1 [K05093; EC 2.7.10.1]
- FGFR3 (118987768): fibroblast growth factor receptor 3 isoform X1 [K05094; EC 2.7.10.1]
- FGFR4 (118999740): fibroblast growth factor receptor 4 [K05095; EC 2.7.10.1]
- 118986919: vascular endothelial growth factor receptor kdr-like [K05096; EC 2.7.10.1]
- FLT1 (118995808): vascular endothelial growth factor receptor 1 [K05096; EC 2.7.10.1]
- FLT4 (118995107): vascular endothelial growth factor receptor 3 isoform X1 [K05097; EC 2.7.10.1]
- KDR (118978574): vascular endothelial growth factor receptor 2 [K05098; EC 2.7.10.1]
- EPHA2 (118986305): ephrin type-A receptor 2 isoform X1 [K05103; EC 2.7.10.1]
- TEK (118996978): angiopoietin-1 receptor isoform X1 [K05121; EC 2.7.10.1]
- RET (118981054): proto-oncogene tyrosine-protein kinase receptor Ret isoform X1 [K05126; EC 2.7.10.1]
- VEGFA (118993927): vascular endothelial growth factor A [K05448]
- VEGFD (118987248): vascular endothelial growth factor D isoform X1 [K05449]
- VEGFC (118993053): vascular endothelial growth factor C [K05449]
- PDGFC (118995347): platelet-derived growth factor C [K05450]
- PDGFD (119000403): platelet-derived growth factor D isoform X1 [K05450]
- GDNF (118998786): glial cell line-derived neurotrophic factor isoform X1 [K05452]
- CSF1 (118981911): macrophage colony-stimulating factor 1 isoform X1 [K05453]
- IGF1 (119002367): insulin-like growth factor I isoform X1 [K05459]
- HGF (119000987): hepatocyte growth factor isoform X1 [K05460]
- KITLG (118999914): kit ligand isoform X1 [K05461]
- EFNA5 (118977270): ephrin-A5 isoform X1 [K05462]
- EFNA2 (118984407): ephrin-A2 isoform X1 [K05462]
- EFNA1 (118990168): ephrin-A1 [K05462]
- EFNA3 (118990172): ephrin-A3 isoform X1 [K05462]
- EFNA4 (118990174): ephrin-A4 isoform X1 [K05462]
- ANGPT1 (118988598): angiopoietin-1 isoform X1 [K05465]
- ANGPT2 (118999042): angiopoietin-2 [K05466]
- ANGPT4 (118985591): angiopoietin-4 isoform X1 [K05467]
- CDC25B (118990902): M-phase inducer phosphatase 2 isoform X1 [K05866; EC 3.1.3.48]
- PPP3R2 (118979747): calcineurin subunit B type 2 [K06268]
- PPP3R1 (118988459): calcineurin subunit B type 1 isoform X1 [K06268]
- IKBKB (118993207): inhibitor of nuclear factor kappa-B kinase subunit beta isoform X1 [K07209; EC 2.7.11.10]
- IKBKG (118994325): NF-kappa-B essential modulator isoform X1 [K07210]
- KRAS (118978497): GTPase KRas isoform X1 [K07827]
- NRAS (118981977): GTPase NRas [K07828]
- RRAS2 (118989732): ras-related protein R-Ras2 [K07830]
- MRAS (118997527): ras-related protein M-Ras [K07831]
- RAP1B (118989371): ras-related protein Rap-1b [K07836]
- RAC2 (119002327): ras-related C3 botulinum toxin substrate 2 [K07860]
- RAC3 (119002854): ras-related C3 botulinum toxin substrate 3 isoform X1 [K07861]
- RAPGEF2 (118995360): rap guanine nucleotide exchange factor 2 isoform X1 [K08018]
- NF1 (119003416): neurofibromin isoform X1 [K08052]
- RASA2 (118990759): ras GTPase-activating protein 2 isoform X1 [K08053]
- TGFA (118988493): protransforming growth factor alpha [K08774]
- ARAF (118998301): serine/threonine-protein kinase A-Raf isoform X1 [K08845; EC 2.7.11.1]
- RELB (118995331): transcription factor RelB isoform X1 [K09253]
- AREG (118979456): amphiregulin [K09782]
- EREG (118979462): proepiregulin [K09784]
- RASGRF2 (118977267): ras-specific guanine nucleotide-releasing factor 2 isoform X1 [K12326]
- RASGRP2 (118991686): RAS guanyl-releasing protein 2 isoform X1 [K12361]
- RASGRP3 (119001280): ras guanyl-releasing protein 3 isoform X1 [K12362]
- RASGRP4 (118976320): RAS guanyl-releasing protein 4 [K12363]
- TGFB1 (118982068): transforming growth factor beta-1 proprotein [K13375]
- TGFB2 (119003169): transforming growth factor beta-2 proprotein isoform X1 [K13376]
- TGFB3 (118976756): transforming growth factor beta-3 proprotein [K13377]
- IGF2 (118988333): insulin-like growth factor II isoform X1 [K13769]
- PLA2G4A (118979140): cytosolic phospholipase A2 [K16342; EC 3.1.1.4]
- RPS6KA4 (118991682): ribosomal protein S6 kinase alpha-4 isoform X1 [K16510; EC 2.7.11.1]
- VEGFB (118991667): vascular endothelial growth factor B isoform X1 [K16858]
- PGF (118976883): placenta growth factor isoform X1 [K16859]
- NFATC3 (118983825): nuclear factor of activated T-cells, cytoplasmic 3 isoform X1 [K17333]
- PDGFB (119002339): platelet-derived growth factor subunit B isoform X1 [K17386]
- MAP3K21 (118996709): mitogen-activated protein kinase kinase kinase 21 isoform X1 [K17534; EC 2.7.11.25]
- DUSP3 (119002295): dual specificity protein phosphatase 3 [K17614; EC 3.1.3.16, 3.1.3.48]
- PTPN5 (118983091): tyrosine-protein phosphatase non-receptor type 5 isoform X1 [K18018; EC 3.1.3.48]
- PTPN7 (119003913): tyrosine-protein phosphatase non-receptor type 7 isoform X1 [K18019; EC 3.1.3.48]
- FGF1 (118998653): fibroblast growth factor 1 [K18496]
- FGF2 (118995576): LOW QUALITY PROTEIN: fibroblast growth factor 2 [K18497]
- DUSP9 (118994277): dual specificity protein phosphatase 9 [K18498; EC 3.1.3.16, 3.1.3.48]
- PRKCB (119004000): protein kinase C beta type isoform X1 [K19662; EC 2.7.11.13]
- PRKCG (118986634): protein kinase C gamma type isoform X1 [K19663; EC 2.7.11.13]
- DUSP10 (119003147): dual specificity protein phosphatase 10 isoform X1 [K20216; EC 3.1.3.16, 3.1.3.48]
- DUSP1 (118994956): dual specificity protein phosphatase 1 [K21278; EC 3.1.3.16, 3.1.3.48]
- DUSP6 (118999915): dual specificity protein phosphatase 6 [K21946; EC 3.1.3.16, 3.1.3.48]
- FGF23 (118999897): fibroblast growth factor 23 [K22428]
- FGF19 (118998372): fibroblast growth factor 19 [K22603]
- NRTN (118984546): neurturin [K25414]
- ARTN (119003328): artemin isoform X1 [K25415]
- PSPN (118984555): persephin [K25416]
